Organism: Miscanthus sinensis
Source: MapMan bin assignment (PLAZA 5.0)

Biosynthesis (10):
Misin16G114700, Misin08G046500, Misin04G238500, Misin03G217100, Misin15G090800, Misin17G126400, Misin07G045900, Misin17G239400, Misin14G074800, Misin16G226400

MapMan bin: Cell wall organisation > pectin > rhamnogalacturonan II
Identifier: 21.3.3
Parent bin: Cell wall organisation > pectin
Child terms with annotated genes: Cell wall organisation > pectin > rhamnogalacturonan II > biosynthesis (10)
